NAD(+) biosynthesis in Paraburkholderia atlantica

Class: Cofactor biosynthesis. Proteins placed by automatic annotation (unreviewed entries).

Sub-pathway: iminoaspartate from L-aspartate (oxidase route)
Step 1 of 1: L-aspartate oxidase (EC 1.4.3.16). Genes: HDG40_005839 (A0A7W8QDJ4)
  L-aspartate + O2 = iminosuccinate + H2O2 [RHEA:25876]

Sub-pathway: nicotinate D-ribonucleotide from nicotinate
Step 1 of 1: nicotinate phosphoribosyltransferase (EC 6.3.4.21). Genes: pncB (HDG40_003070, A0A7W8V1Q6)
  5-phospho-alpha-D-ribose 1-diphosphate + nicotinate + ATP + H2O = nicotinate beta-D-ribonucleotide + ADP + phosphate + diphosphate [RHEA:36163]

Sub-pathway: quinolinate from L-kynurenine
Step 2 of 3: kynureninase (EC 3.7.1.3). Genes: kynU (HDG40_005914, A0A6I1QDG1)
  3-hydroxy-L-kynurenine + H2O = 3-hydroxyanthranilate + L-alanine + H(+) [RHEA:25143]
  L-kynurenine + H2O = anthranilate + L-alanine + H(+) [RHEA:16813]

Sub-pathway: quinolinate from iminoaspartate
Step 1 of 1: quinolinate synthase (EC 2.5.1.72). Genes: nadA (HDG40_005841, A0A7W8V0R5)
  iminosuccinate + dihydroxyacetone phosphate = quinolinate + phosphate + 2 H2O + H(+) [RHEA:25888]

Sub-pathway: nicotinate D-ribonucleotide from quinolinate
Step 1 of 1: nicotinate-nucleotide diphosphorylase (carboxylating) (EC 2.4.2.19). Genes: HDG40_005840 (A0A7W8QC07)
  nicotinate beta-D-ribonucleotide + CO2 + diphosphate = quinolinate + 5-phospho-alpha-D-ribose 1-diphosphate + 2 H(+) [RHEA:12733]

Sub-pathway: deamido-NAD(+) from nicotinate D-ribonucleotide
Step 1 of 1: nicotinate-nucleotide adenylyltransferase (EC 2.7.7.18). Genes: nadD (HDG40_004373, A0A7W8Q9I7)
  nicotinate beta-D-ribonucleotide + ATP + H(+) = deamido-NAD(+) + diphosphate [RHEA:22860]

Sub-pathway: NAD(+) from deamido-NAD(+) (L-Gln route)
Step 1 of 1: NAD(+) synthase (glutamine-hydrolyzing) (EC 6.3.5.1). Genes: nadE (HDG40_004487, A0A7W8Q9H8)
  deamido-NAD(+) + L-glutamine + ATP + H2O = L-glutamate + AMP + diphosphate + NAD(+) + H(+) [RHEA:24384]

Sub-pathway: NAD(+) from deamido-NAD(+) (ammonia route)
Step 1 of 1: NAD(+) synthase (EC 6.3.1.5). Genes: nadE (HDG40_005071, D5WM77), nadE (HDG40_007448, A0A7W8VAF0)
  deamido-NAD(+) + NH4(+) + ATP = AMP + diphosphate + NAD(+) + H(+) [RHEA:21188]

Not placed at a step:
Other members. Genes: HDG40_003687 (A0A7W8V782)
